Urea cycle in Paenactinomyces guangxiensis

Class: Nitrogen metabolism. Proteins placed by automatic annotation (unreviewed entries).

Sub-pathway: L-ornithine and urea from L-arginine
Step 1 of 1: arginase (EC 3.5.3.1). Genes: rocF (H1191_17300, A0A7W2A9S5)
  L-arginine + H2O = urea + L-ornithine [RHEA:20569]
